# Viral life cycle - HIV-1 - Nitrososphaera viennensis
KEGG pathway nvn03250
Organism: Nitrososphaera viennensis (Prokaryotes > Archaea > Nitrososphaerota > Nitrososphaera)
Genes are placed on KEGG's reference pathway by orthology. The organism may not use every step.
Class: Genetic Information Processing > Information processing in viruses

Genes:
rpoE'' (NVIE_003750): DNA-directed RNA polymerase, subunit E`` [K15171]
nusG (NVIE_000710): putative transcription antitermination protein NusG [K15172]
cdvC (NVIE_025520): AAA-type ATPase domain-containing putative archaeal cell division protein Vps4 (cdvC) [K12196]
